Organism: Mus musculus (translated from human by orthology)
Evidence: text mining, prediction, high-throughput screens or automatic expansion of pathway diagrams; not curated as such by hand

Text-mined or predicted regulation:
- Transcription factors without a cited paper, each regulates transcription of [this gene product]: Ctcf, Ets1, Fos, Foxa1, Spi1, Stat1, Tfap2c [PAZAR, DoRothEA confidence D]

Target: Hmgn5
Identifier: Q9JL35
Protein name: High mobility group nucleosome-binding domain-containing protein 5